UDP-alpha-D-xylose biosynthesis in Larkinella humicola

Class: Nucleotide-sugar biosynthesis. Proteins placed by automatic annotation (unreviewed entries).

Other members. Genes: F0P93_22080 (A0A5N1J8W6), F0P93_12735 (A0A5N1JK34)
